One subsystem of EMBL GEMs Bacillus selenitireducens MLS10, a genome-scale metabolic model of Bacillus selenitireducens MLS10: 7 reactions and 7 genes.
The model file names no subsystems; reactions are grouped by the subsystem or pathway that their identifiers have in BiGG, VMH, KEGG or MetaCyc, so a group may be only a fragment of its pathway.

1. Isocitrate lyase, EC 4.1.3.1
   Isocitrate => Glyoxylate + Succinate  (cytosol)
   Genes: WP_013172505.1

2. Malate synthase, EC 2.3.3.9
   Acetyl-CoA + Glyoxylate + H2O => CoA + H+ + L-Malate  (cytosol)
   Genes: WP_013172504.1

3. Malic enzyme (NAD), EC 1.1.1.39
   L-Malate + NAD+ => CO2 + NADH + Pyruvate  (cytosol)
   Genes: WP_013172281.1

4. Malic enzyme (NADP), EC 1.1.1.40
   L-Malate + NADP+ => CO2 + NADPH + Pyruvate  (cytosol)
   Genes: WP_013172281.1

5. Inorganic diphosphatase, EC 3.6.1.1
   H2O + Diphosphate => H+ + 2 Phosphate  (cytosol)
   Genes: WP_013171453.1 or WP_013172277.1 or WP_013173257.1

6. Inorganic triphosphatase, EC 3.6.1.25
   H2O + Inorganic triphosphate => H+ + Phosphate + Diphosphate  (cytosol)
   Genes: WP_013173257.1

7. Phosphoenolpyruvate carboxylase, EC 4.1.1.31
   CO2 + H2O + Phosphoenolpyruvate => H+ + Oxaloacetate + Phosphate  (cytosol)
   Genes: WP_013171950.1

Genes: WP_013172505.1, WP_013172504.1, WP_013172281.1, WP_013171453.1, WP_013172277.1, WP_013173257.1, WP_013171950.1

Subsystem: Anaplerotic Reactions